# Verticillium dahliae MPI-CAGE-AT-0001 v1.0 (Verdah1)

Carbohydrate-active enzymes of this genome, by CAZy family (JGI protein ids).
Taxonomy ID: 27337
Lineage: cellular organisms; Eukaryota; Opisthokonta; Fungi; Dikarya; Ascomycota; saccharomyceta; Pezizomycotina; leotiomyceta; sordariomyceta; Sordariomycetes; Hypocreomycetidae; Glomerellales; Plectosphaerellaceae; Verticillium
PMID: 34893598
Glycoside Hydrolases (GH) in 298 proteins; GlycosylTransferases (GT) in 110 proteins; Polysaccharide Lyases (PL) in 42 proteins; Carbohydrate Esterases (CE) in 57 proteins; Auxiliary Activitys (AA) in 80 proteins; Carbohydrate-Binding Modules (CBM) in 84 proteins

GH1 (3): 402624; 342333; 510688
GH2 (6): 346691; 426485; 363455; 333815; 336121; 522653
GH3 (20): 481423; 497056; 380954; 527100; 457496; 343892; 353364; 424876; 94514; 516658; 399953; 427046; 378989; 442243; 94522; 453100; 335559; 483251; 346812; 366802
GH5 (11): 440836; 477897; 339482; 390853; 448632; 241103; 395067; 331104; 481997; 492238; 460047
GH5+CBM1 (1): 349719
GH6 (3): 440640; 64971; 39804
GH7 (3): 463292; 489262; 151886
GH7+CBM1 (3): 397366; 483446; 217026
GH10 (3): 66726; 369127; 440483
GH10+CBM1 (1): 458965
GH11 (5): 481668; 346220; 188186; 258353; 336177
GH11+CBM1 (1): 515384
GH12 (5): 426514; 99795; 98516; 492727; 486500
GH12+CBM1 (1): 361495
GH13 (6): 105268; 27924; 460252; 59020; 38437; 32629
GH13+GH133 (1): 341594
GH15 (1): 422288
GH15+CBM20 (3): 350838; 450624; 16262
GH16 (13): 235270; 445161; 156286; 200692; 507596; 37278; 249473; 32368; 149468; 28818; 157677; 149225; 483467
GH17 (7): 370807; 512343; 335212; 208907; 433046; 18967; 516809
GH18 (15): 439821; 349229; 388227; 335082; 57101; 334767; 30737; 441964; 348847; 346874; 483284; 134343; 86456; 353751; 331326
GH18+CBM18+CBM18 (1): 443636
GH20 (3): 28780; 446420; 483459
GH24 (1): 123043
GH27 (6): 507272; 444705; 145429; 440891; 447338; 390726
GH27+CBM35 (1): 489270
GH28 (12): 433321; 388711; 494011; 147242; 413703; 368581; 388706; 449210; 443682; 387934; 88889; 477649
GH30 (1): 483444
GH31 (9): 481844; 98337; 252987; 419028; 384539; 409955; 456948; 435757; 429142
GH32 (2): 442263; 414949
GH33 (1): 433226
GH35 (5): 39174; 510268; 13426; 518719; 481934
GH36 (1): 58166
GH37 (2): 139189; 206474
GH38 (2): 338252; 422548
GH39 (1): 390628
GH43 (9): 443577; 414712; 172524; 363138; 483779; 483464; 433557; 520726; 352575
GH43+CBM1 (1): 398745
GH43+CBM35 (2): 381886; 449743
GH43+CBM42 (1): 494184
GH43+CBM91 (9): 458496; 63506; 457363; 440336; 476593; 99763; 84413; 464381; 445286
GH43+CBMnc (1): 99298
GH43+GH43 (1): 491138
GH45 (1): 339202
GH45+CBM1 (1): 65372
GH47 (8): 348904; 441050; 388069; 443751; 513848; 406364; 336579; 416448
GH49 (1): 460528
GH51 (2): 485588; 369335
GH53 (1): 428891
GH54+CBM42 (1): 477121
GH55 (3): 449159; 381399; 190618
GH63 (1): 53614
GH64 (2): 435194; 128473
GH67 (1): 217744
GH71+CBM24+CBM24+CBM24 (1): 486752
GH71+CBM24+CBM24+CBM24+CBM24 (1): 135668
GH72 (3): 483076; 423768; 6694
GH72+CBM43 (1): 131932
GH74 (1): 257261
GH74+CBM1 (1): 462277
GH75 (2): 515505; 508705
GH76 (8): 154723; 345032; 83509; 12290; 352748; 91086; 456420; 430367
GH78 (10): 462002; 488110; 194588; 496496; 119223; 523109; 443455; 376785; 376134; 442222
GH79 (2): 425799; 414729
GH81 (2): 476749; 340256
GH88 (4): 497635; 481993; 370130; 460267
GH92 (3): 362824; 332853; 375654
GH93 (1): 484458
GH95 (1): 39917
GH105 (4): 156005; 480050; 463573; 87829
GH114 (3): 393004; 158317; 439072
GH115 (3): 479608; 482111; 251851
GH125 (1): 461868
GH128 (12): 490666; 426840; 412619; 394974; 437195; 435109; 188219; 435745; 436115; 436839; 421692; 490444
GH131+CBM1 (1): 378900
GH132 (2): 382875; 205990
GH135 (1): 488000
GH136 (1): 388128
GH146 (1): 406541
GH152 (1): 142342
GH154 (3): 431040; 352794; 478684
GHnc (7): 341797; 475555; 488054; 425621; 440466; 330349; 339555
GT1 (12): 433492; 409754; 407693; 424844; 408261; 426979; 356328; 495941; 122852; 37493; 243446; 413850
GT2 (18): 367266; 208853; 433956; 410636; 436036; 399364; 141909; 484922; 340063; 16559; 391821; 434822; 99825; 61616; 16426; 438112; 443837; 423931
GT3 (1): 347459
GT4 (8): 434784; 435977; 423674; 523644; 345030; 440464; 364823; 487986
GT8 (5): 373093; 10661; 354253; 431376; 95654
GT15 (6): 446291; 497347; 116742; 420134; 134887; 425325
GT20 (3): 350878; 439526; 415536
GT21 (1): 453690
GT22 (4): 410216; 476864; 438669; 456835
GT24 (1): 526859
GT31 (4): 333753; 443034; 443385; 444758
GT32 (3): 443008; 377147; 334065
GT33 (1): 407356
GT34 (3): 482449; 32545; 417970
GT35 (1): 228914
GT39 (3): 416325; 415327; 178270
GT41 (1): 117542
GT48 (1): 143029
GT50 (1): 425996
GT57 (2): 414740; 452035
GT58 (1): 244017
GT59 (1): 519542
GT61 (1): 441051
GT62 (3): 396366; 364307; 336790
GT64 (2): 508970; 331835
GT66 (2): 381610; 220147
GT69 (2): 332210; 209087
GT76 (1): 256286
GT90 (6): 508608; 427737; 475546; 378772; 332945; 425659
GTnc (12): 345827; 525150; 435139; 445497; 437374; 397758; 343634; 342114; 515361; 430982; 329931; 417309
PL1 (17): 421523; 434794; 443045; 378736; 510289; 132713; 402975; 158599; 424465; 492142; 463660; 489267; 345046; 70891; 384949; 457489; 435987
PL1+CBM1 (1): 513367
PL3 (11): 336700; 26776; 524242; 388447; 486468; 485554; 397973; 475408; 348881; 382214; 480698
PL4 (7): 146108; 202194; 457156; 445097; 464440; 509168; 517870
PL9 (2): 481160; 419046
PL11 (1): 446832
PL26 (1): 494147
PL42 (1): 352815
CE1 (4): 342538; 495478; 351780; 332654
CE1+CBM1 (2): 464930; 63433
CE3 (2): 487719; 336411
CE4 (8): 352509; 446647; 527252; 381806; 386972; 111569; 526905; 440896
CE4+CBM18 (1): 442921
CE4+CBM18+CBM18 (1): 331112
CE5 (14): 486414; 494051; 482665; 208373; 522016; 526480; 458330; 380240; 438183; 340314; 464622; 216807; 389945; 463036
CE5+CBM1 (1): 333832
CE8 (4): 388346; 333284; 490902; 376783
CE8+CE8+CE8+CE8+CE8 (1): 480375
CE9 (1): 497074
CE12 (4): 85425; 90819; 440005; 355113
CE16 (3): 394814; 195583; 375867
CEnc (5): 494899; 132278; 255204; 217349; 181059
CEnc+CBM1 (1): 334580
AA1 (5): 339111; 132542; 330853; 3300; 441181
AA2 (5): 487901; 461568; 104036; 337457; 379302
AA3 (21): 115282; 359188; 115466; 367044; 497513; 492589; 429122; 515207; 463612; 382122; 155708; 497203; 414549; 444823; 385327; 492069; 369200; 448105; 378934; 427141; 371786
AA5 (3): 350175; 482214; 491654
AA6 (1): 419121
AA7 (2): 479514; 411368
AA8+AA12 (1): 514294
AA8+AA3+CBM1 (1): 509971
AA9 (24): 445354; 517211; 345117; 461731; 479225; 132514; 439416; 443691; 441353; 523046; 516362; 464024; 493925; 19528; 411672; 309193; 404480; 190210; 357096; 480099; 477477; 349250; 340120; 527626
AA9+CBM1 (5): 441595; 369226; 397122; 383139; 481676
AA11 (2): 201280; 93115
AA12 (4): 100018; 432495; 437159; 420336
AA13+CBM20 (2): 464533; 464167
AA16 (2): 491142; 27132
CBM1 (3): 258843; 396320; 444039
CBM1+CE15 (1): 397412
CBM1+GH5 (3): 242450; 445290; 180488
CBM1+GH6 (1): 132326
CBM1+PL3 (1): 329863
CBM18 (1): 440793
CBM18+CBM18+CBM18+CBM18 (1): 71666
CBM18+CBM18+CBM18+CBM18+CBM18+CBM18+CBM18+CBM18+CBM18+CBM18+CBM18 (1): 348207
CBM18+CE4 (1): 457057
CBM18+GH16 (1): 116916
CBM21 (2): 440386; 334418
CBM35+GH26 (1): 370223
CBM38+GH32 (1): 411722
CBM48 (3): 443462; 77002; 437855
CBM48+GH13 (1): 331685
CBM50 (2): 338498; 96445
CBM50+CBM50 (1): 459738
CBM50+CBM50+CBM18+GH18 (2): 494746; 383746
CBM50+CBM50+CBM50+CBM50 (1): 444987
CBM50+CBM50+CBM50+CBM50+CBM50 (2): 479951; 494749
CBM63 (1): 29874
CBM87+CE18 (3): 513345; 507330; 148297